Coenzyme A biosynthesis in Mesorhizobium amorphae CCNWGS0123

Class: Cofactor biosynthesis. Proteins placed by automatic annotation (unreviewed entries).

Sub-pathway: CoA from (R)-pantothenate
Step 1 of 5: pantothenate kinase (EC 2.7.1.33). Genes: coaA (MEA186_09040, G6Y792)
  (R)-pantothenate + ATP = (R)-4'-phosphopantothenate + ADP + H(+) [RHEA:16373]
Step 3 of 5: phosphopantothenoylcysteine decarboxylase (EC 4.1.1.36); phosphopantothenate--cysteine ligase (CTP) (EC 6.3.2.5). Genes: coaBC (MEA186_17948, G6YCA8)
  N-[(R)-4-phosphopantothenoyl]-L-cysteine + H(+) = (R)-4'-phosphopantetheine + CO2 [RHEA:16793]
  (R)-4'-phosphopantothenate + L-cysteine + CTP = N-[(R)-4-phosphopantothenoyl]-L-cysteine + CMP + diphosphate + H(+) [RHEA:19397]
Step 4 of 5: pantetheine-phosphate adenylyltransferase (EC 2.7.7.3). Genes: coaD (MEA186_12743, G6Y9C9)
  (R)-4'-phosphopantetheine + ATP + H(+) = 3'-dephospho-CoA + diphosphate [RHEA:19801]
Step 5 of 5: dephospho-CoA kinase (EC 2.7.1.24). Genes: coaE (MEA186_27785, G6YHT7)
  3'-dephospho-CoA + ATP = ADP + CoA + H(+) [RHEA:18245]
